# Arginine and proline metabolism - Spiroplasma taiwanense
KEGG pathway stai00330
Organism: Spiroplasma taiwanense (Prokaryotes > Bacteria > Mycoplasmatota > Spiroplasma)
Genes are placed on KEGG's reference pathway by orthology. The organism may not use every step.
Class: Metabolism > Amino acid metabolism

Reactions:
  (S)-1-Pyrroline-5-carboxylate <=> L-Proline. L-Proline + NADP+ <=> (S)-1-Pyrroline-5-carboxylate + NADPH + H+ (R01251, EC 1.5.1.2). Catalysed by pyrroline-5-carboxylate reductase: STAIW_v1c05140.
  (S)-1-Pyrroline-5-carboxylate <=> L-Proline. L-Proline + NAD+ <=> (S)-1-Pyrroline-5-carboxylate + NADH + H+ (R01248, EC 1.5.1.2). Catalysed by pyrroline-5-carboxylate reductase: STAIW_v1c05140.
  L-1-Pyrroline-3-hydroxy-5-carboxylate => Hydroxyproline. Hydroxyproline + NAD+ <=> L-1-Pyrroline-3-hydroxy-5-carboxylate + NADH + H+ (R03291, EC 1.5.1.2). Catalysed by pyrroline-5-carboxylate reductase: STAIW_v1c05140.
  L-1-Pyrroline-3-hydroxy-5-carboxylate => Hydroxyproline. Hydroxyproline + NADP+ <=> L-1-Pyrroline-3-hydroxy-5-carboxylate + NADPH + H+ (R03293, EC 1.5.1.2). Catalysed by pyrroline-5-carboxylate reductase: STAIW_v1c05140.
